One subsystem of AGORA2 Candidatus Dorea massiliensis AP6, a genome-scale metabolic model of Candidatus Dorea massiliensis AP6, version 2.01: 6 reactions and 8 genes.

- crotonoyl-CoA(4-) + H+ + NADH <=> Butanoyl-CoA + NAD+ in the cytosol. acyl-CoA dehydrogenase (butanoyl-CoA) (EC 1.3.8.1), encoded by BN347_RS08645.
- Acetoacetate + Butanoyl-CoA <=> Acetoacetyl-CoA + Butyrate in the cytosol. butyrate---acetoacetate CoA-transferase (EC 2.8.3.9), encoded by BN347_RS00430 or BN347_RS00425.
- ATP + Butyrate <=> ADP + Butanoyl phosphate in the cytosol. Butyrate kinase, reversible (EC 2.7.2.7), encoded by BN347_RS13190 or BN347_RS05895.
- Butanoyl-CoA + phosphate <=> Butanoyl phosphate + CoA in the cytosol. Phosphate butyryltransferase (EC 2.3.1.19), encoded by BN347_RS13195 or BN347_RS09255.
- R R 2 3 Butanediol + NAD+ <=> (R)-Acetoin + H+ + NADH in the cytosol. R R butanediol dehydrogenase (EC 1.1.1.4), encoded by BN347_RS01155.
- (S,S)-2,3-Butanediol + NAD+ <=> (S)-Acetoin + H+ + NADH in the cytosol. (S,S)-Butane-2,3-diol:NAD+ oxidoreductase (EC 1.1.1.76), encoded by BN347_RS01155.

Subsystem: Butanoate metabolism